One subsystem of EMBL GEMs Parvibaculum lavamentivorans DS 1, a genome-scale metabolic model of Parvibaculum lavamentivorans DS 1: 3 reactions and 2 genes.
The model file names no subsystems; reactions are grouped by the subsystem or pathway that their identifiers have in BiGG, VMH, KEGG or MetaCyc, so a group may be only a fragment of its pathway.

reaction | equation | compartment | EC | gene rule | PMID
Glycolate oxidase | Glycolate + O2 => Glyoxylate + Hydrogen peroxide | cytosol | 1.1.3.15 | WP_083762532.1 | -
Glyoxylate oxidase | Glyoxylate + H2O + NAD+ => 2 H+ + NADH + Oxalate | cytosol | - | WP_012109914.1 | -
Serine-glyoxilate aminotransferase | Glyoxylate + L-Serine <=> Glycine + Hydroxypyruvate | cytosol | 2.6.1.45 | - | -

Genes: WP_012109914.1, WP_083762532.1

Subsystem: Glyoxylate and dicarboxylate metabolism